Polycystic kidney disease pathway
Organism: Rattus norvegicus. WikiPathways WP2571.
This pathway was inferred from Homo sapiens pathway WP2571.gpml (WP2571_r140713) with a 92.0% conversion rate.
Classified as: kidney disease pathway; signaling pathway; kidney cell; polycystic kidney disease

A putative PKD pathway proposed in Torres 2009 (Figure 2), showing up or down regulated genes.


V2R antagonists from Wikipedia.

Steps of the pathway:
- (Egf, Igf1, Vegfb) binds (Kdr, Flt1, Erbb2, Igf1r)
- (Kdr, Flt1, Erbb2, Igf1r) -> (Nras, KRAS, AABR07039356.1 (Hrasl1))
- (Nras, KRAS, AABR07039356.1 (Hrasl1)) -> Braf
- Braf -> Map2k2
- Map2k2 -> ERK1
- ERK1 -> Tnf [nucleus]
- ERK1 -> Rps6ka1
- ERK1 -| (Tsc2, Tsc1)
- Tnf [nucleus] drives transcription or translation of Tnf [nucleus]
- Rps6ka1 -> Tnf [nucleus]
- Rps6ka1 -| (Tsc2, Tsc1)
- (Tsc2, Tsc1) -| Rheb
- Rheb -> Mtor
- Mtor -> [Protein synthesis]
- [Protein synthesis] -> Ccnd1 [nucleus]
- CFTR inhibitors -| Cftr
- Ca²⁺ is linked to Ca²⁺ [ER] (stimulated by Pkd1:Pkd2 complex)
- TKIs -| (Kdr, Flt1, Erbb2, Igf1r)
- TNF antagonist -| TNF
- TNF -> Ikbkb
- Ikbkb -| (Tsc2, Tsc1)
- Triptolide -> Pkd2 [ER]
- Pkd2 [ER] -> Ca²⁺
- Ca²⁺ -> Pde1a
- Ca²⁺ -| Adcy6
- KCa3.1 inhibitors -| Kcnn4
- PKA stimulates Cftr
- Ca²⁺ is linked to Ca²⁺ [ER] (stimulated by SOC:Pkd1:2xPkd2 complex)
- Ca²⁺ [ER] is linked to Ca²⁺ [ER]
- Ca²⁺ [ER] is linked to Ca²⁺ (stimulated by Pkd2 [ER])
- Ca²⁺ [ER] is linked to Ca²⁺
- Src inhibitors -| Src
- Src -> (Nras, KRAS, AABR07039356.1 (Hrasl1))
- PKA -> Src
- (Cl⁻, Na⁺, K⁺) -> (Na⁺, Cl⁻, K⁺) (catalysed by Slc12a2)
- (Na⁺, Cl⁻, K⁺) -> (Na⁺, K⁺) (catalysed by Na+/K+-ATPase)
- K⁺ is linked to K⁺ (catalysed by Kcnn4)
- Cl⁻ is linked to Cl⁻ (catalysed by Cftr)
- MEK inhibitors -| Map2k2
- CTNNB1 -> Ccnd1 [nucleus]
- CTNNB1 -> Proteasome (promoted by Gsk3b)
- ATP -> cAMP (catalysed by Adcy6)
- cAMP -> AMP
- cAMP -> PKA
- Metformin -> AMPK (Prkaa1, Prkaa2, Prkab1, Prkab2, Prkag1, Prkag2, Prkag3)
- AMPK (Prkaa1, Prkaa2, Prkab1, Prkab2, Prkag1, Prkag2, Prkag3) -> (Tsc2, Tsc1)
- Plcg2 -> IP3
- ATP -> ADP (catalysed by Na+/K+-ATPase)
- ADP -> AMP
- AMP -> AMPK (Prkaa1, Prkaa2, Prkab1, Prkab2, Prkag1, Prkag2, Prkag3) (with Stk11)
- mTOR inhibitors -| Mtor
- Somatostatin binds Sstr2
- Vasopressin binds V2R (Avpr2)
- CDK inhibitors -| Ccnd1 [nucleus]
- V2RA (Mozavaptan, lixivaptan, Satavaptan, Tolvaptan) -| V2R (Avpr2)
- Sfrp4 -> (Wnt1, Wnt2, Wnt2b, Wnt3, Wnt3a, Wnt4, Wnt5a, Wnt5b, Wnt6, Wnt7b, Wnt8a, Wnt8b, Wnt9a, Wnt9b, Wnt10a, Wnt10b, Wnt11, Wnt16, Wnt7a)
- Sfrp4 -| (Wnt1, Wnt2, Wnt2b, Wnt3, Wnt3a, Wnt4, Wnt5a, Wnt5b, Wnt6, Wnt7b, Wnt8a, Wnt8b, Wnt9a, Wnt9b, Wnt10a, Wnt10b, Wnt11, Wnt16, Wnt7a)
- (Wnt1, Wnt2, Wnt2b, Wnt3, Wnt3a, Wnt4, Wnt5a, Wnt5b, Wnt6, Wnt7b, Wnt8a, Wnt8b, Wnt9a, Wnt9b, Wnt10a, Wnt10b, Wnt11, Wnt16, Wnt7a) modifies (Fzd1, Fzd2, Fzd3, Fzd4, Fzd5, Fzd6, Fzd7, Fzd8, Fzd9, Fzd10)
- (Fzd1, Fzd2, Fzd3, Fzd4, Fzd5, Fzd6, Fzd7, Fzd8, Fzd9, Fzd10) -> (Dvl1, Dvl2, Dvl3)
- (Dvl1, Dvl2, Dvl3) -| Gsk3b
- Gsk3b -> (Tsc2, Tsc1)

Also drawn, without a connecting line: Gnai1; Gnai2; Gnas; Gnai3

Gene products (84): Fzd1, Fzd2, Fzd3, Fzd4, Fzd5, Fzd6, Fzd7, Fzd8, Fzd9, Fzd10, Wnt1, Wnt2, Wnt2b, Wnt3, Wnt3a, Wnt4, Wnt5a, Wnt5b, Wnt6, Wnt7b, Wnt8a, Wnt8b, Wnt9a, Wnt9b, Wnt10a, Wnt10b, Wnt11, Wnt16, Nras, Tnf, Wnt7a, Kras, Ccnd1, Ikbkb, Pkd1, Mtor, Hrasl1, Dvl1, Prkaa1, Kdr, Rheb, Tsc2, Rps6ka1, Tsc1, ERK1, Map2k2, Gsk3b, Pde1a, Adcy6, Braf, Src, Pkd2, Plcg2, Egf, Igf1, Vegfb, Cftr, Sstr2, Avpr2, Gnas, Sfrp4, Stk11, Fos, Jun, Myc, Slc12a2, Kcnn4, CTNNB1, Dvl2, Dvl3, Gnai1, Gnai2, Gnai3, Gna11, Gnaq, Flt1, Erbb2, Igf1r, Prkaa2, Prkab1, Prkab2, Prkag1, Prkag2, Prkag3

Small molecules: mTOR inhibitors, K⁺, Mozavaptan, Cl⁻, Na⁺, lixivaptan, AMP, Ca²⁺, cAMP, Metformin, IP3, Triptolide, Somatostatin, Vasopressin, ADP, ATP, Satavaptan, Tolvaptan, TNF antagonist, CFTR inhibitors, KCa3.1 inhibitors, Src inhibitors, MEK inhibitors, CDK inhibitors, TKIs

Linked pathways: Protein synthesis
Diagram labels: Nucleus
Notes on components:
- Pkd1: Also known as PKD1.
- Pkd2: Also known as PKD2.
References:
- Torres VE et al. (2009) Autosomal dominant polycystic kidney disease: the last 3 years. Kidney Int. PMID 19455193
- Growth hormone synthesis, secretion and action https://www.genome.jp/pathway/hsa04935. URL https://www.genome.jp/pathway/hsa04935